# Nicotinate and nicotinamide metabolism - Montipora foliosa
KEGG pathway mfoo00760
Organism: Montipora foliosa (Eukaryotes > Animals > other Eumetazoa > Cnidarians)
Genes are placed on KEGG's reference pathway by orthology. The organism may not use every step.
Only part of this genome's gene assignments is listed here.
Class: Metabolism > Metabolism of cofactors and vitamins

NAD biosynthesis, aspartate => quinolinate => NAD (module M00115, partly present):
1. L-Aspartate => Iminoaspartate. Reaction R00481 or R07410 or R07407.
2. Iminoaspartate => Quinolinate. Reaction R04292.
3. Quinolinate => Nicotinate D-ribonucleotide. Nicotinate D-ribonucleotide + Diphosphate + CO2 <=> Quinolinate + 5-Phospho-alpha-D-ribose 1-diphosphate (R03348, EC 2.4.2.19). Catalysed by nicotinate-nucleotide pyrophosphorylase (carboxylating): 137967678.
4. Nicotinate D-ribonucleotide <=> Deamino-NAD+. ATP + Nicotinate D-ribonucleotide <=> Diphosphate + Deamino-NAD+ (R03005, EC 2.7.7.1, 2.7.7.18). Catalysed by nicotinamide mononucleotide adenylyltransferase: 138006838.
5. Deamino-NAD+ => NAD+. ATP + Deamino-NAD+ + L-Glutamine + H2O <=> AMP + Diphosphate + NAD+ + L-Glutamate (R00257, EC 6.3.5.1). Catalysed by NAD+ synthase (glutamine-hydrolysing): 138004037.

Further reactions:
  Nicotinate D-ribonucleotide <=> Nicotinate. Nicotinate D-ribonucleotide + Diphosphate + ADP + Orthophosphate <=> Nicotinate + 5-Phospho-alpha-D-ribose 1-diphosphate + ATP + H2O + H+ (R01724, EC 6.3.4.21). Catalysed by nicotinate phosphoribosyltransferase: 138003458.
  Nicotinate D-ribonucleotide => Nicotinate D-ribonucleoside. Nicotinate D-ribonucleotide + H2O <=> Nicotinate D-ribonucleoside + Orthophosphate (R03346, EC 3.1.3.5). Catalysed by 5'-nucleotidase: 137996665, 137996667, 137996669, 137996671.
  Nicotinate D-ribonucleoside <=> Nicotinate. Nicotinate D-ribonucleoside + Orthophosphate <=> Nicotinate + alpha-D-Ribose 1-phosphate + H+ (R02295, EC 2.4.2.1). Catalysed by purine-nucleoside phosphorylase: 137983259.
  Deamino-NAD+ => Nicotinate D-ribonucleotide. Deamino-NAD+ + H2O <=> AMP + Nicotinate D-ribonucleotide (R03004, EC 3.6.1.9). Catalysed by ectonucleotide pyrophosphatase/phosphodiesterase family member 1/3: 137973717.
  NAD+ => Nicotinamide. NAD+ + H2O <=> Nicotinamide + ADP-ribose (R00102, EC 3.2.2.6). Catalysed by ADP-ribosyl cyclase 1: 137993490; ADP-ribosyl cyclase 2: 137983256.
  NAD+ => Nicotinamide D-ribonucleotide. NAD+ + H2O <=> AMP + Nicotinamide D-ribonucleotide (R00103, EC 3.6.1.9). Catalysed by ectonucleotide pyrophosphatase/phosphodiesterase family member 1/3: 137973717.
  Nicotinamide D-ribonucleotide <=> NAD+. ATP + Nicotinamide D-ribonucleotide <=> Diphosphate + NAD+ (R00137, EC 2.7.7.1, 2.7.7.18). Catalysed by nicotinamide mononucleotide adenylyltransferase: 138006838.
  NAD+ => NADP+. ATP + NAD+ <=> ADP + NADP+ (R00104, EC 2.7.1.23). Catalysed by NAD+ kinase: 137997446.
  NADP+ => Nicotinamide. NADP+ + Nicotinate <=> Nicotinamide + Nicotinic acid adenine dinucleotide phosphate (R00119, EC 2.4.99.20). Catalysed by ADP-ribosyl cyclase 1: 137993490; ADP-ribosyl cyclase 2: 137983256.
  NAD+ => Nicotinamide. NAD+ + Histone N6-acetyl-L-lysine + H2O <=> Nicotinamide + Histone-L-lysine + O-Acetyl-ADP-ribose + H+ (R10633, EC 2.3.1.286). Catalysed by NAD-dependent protein deacetylase sirtuin 1: 138007489; NAD-dependent protein deacetylase sirtuin 2: 137978446; NAD-dependent protein deacetylase sirtuin 3: 137969724; NAD-dependent protein deacetylase/lipoamidase sirtuin 4: 137975667; NAD-dependent protein deacetylase sirtuin 7: 137970727.
  NAD+ => Nicotinamide. NAD+ + Protein N6-acetyl-L-lysine + H2O <=> Nicotinamide + Protein lysine + O-Acetyl-ADP-ribose + H+ (R10634, EC 2.3.1.286). Catalysed by NAD-dependent protein deacetylase sirtuin 1: 138007489; NAD-dependent protein deacetylase sirtuin 2: 137978446; NAD-dependent protein deacetylase sirtuin 3: 137969724; NAD-dependent protein deacetylase/lipoamidase sirtuin 4: 137975667; NAD-dependent protein deacetylase sirtuin 7: 137970727.
  NAD+ <=> NADP+. NADPH + NAD+ + H+ <=> NADP+ + NADH + H+ (R13176, EC 7.1.1.1). Catalysed by proton-translocating NAD(P)+ transhydrogenase: 137999972.
  Nicotinamide D-ribonucleotide => Nicotinamide-beta-riboside. Nicotinamide D-ribonucleotide + H2O <=> Nicotinamide-beta-riboside + Orthophosphate (R02323, EC 3.1.3.5). Catalysed by 5'-nucleotidase: 137996665, 137996667, 137996669, 137996671.
  Nicotinamide-beta-riboside <=> Nicotinamide. Nicotinamide-beta-riboside + Orthophosphate <=> Nicotinamide + alpha-D-Ribose 1-phosphate (R02294, EC 2.4.2.1). Catalysed by purine-nucleoside phosphorylase: 137983259.

Modules complete in this genome:
  NAD biosynthesis, tryptophan => quinolinate => NAD (M00912)
